A KEGG organism pathway
Organism: Moraxella bovis (Prokaryotes > Bacteria > other Gammaproteobacteria > Moraxella)
The steps and any description are KEGG's general ones. This genome's genes are matched to them by orthology.

Reactions
* Succinate + Quinone => Fumarate + Hydroquinone. Quinone + Succinate <=> Hydroquinone + Fumarate (R02164, EC 1.3.5.1). Catalysed by succinate dehydrogenase flavoprotein subunit: DQF64_00605; succinate dehydrogenase iron-sulfur subunit: sdhB (DQF64_00610); succinate dehydrogenase cytochrome b subunit: sdhC (DQF64_00595); succinate dehydrogenase membrane anchor subunit: sdhD (DQF64_00600).
* Ubiquinone + NADH + H+ => Ubiquinol + NAD+. Ubiquinone + NADH + H+ + 4 H+ <=> Ubiquinol + NAD+ + 4 H+ (R11945, EC 7.1.1.2). Catalysed by NADH-quinone oxidoreductase subunit A: DQF64_09415; NADH-quinone oxidoreductase subunit B: DQF64_09400; NADH-quinone oxidoreductase subunit E: DQF64_09365; NADH-quinone oxidoreductase subunit F: nuoF (DQF64_09360); NADH-quinone oxidoreductase subunit G: DQF64_09355; NADH-quinone oxidoreductase subunit H: DQF64_09350; NADH-quinone oxidoreductase subunit I: DQF64_09345; NADH-quinone oxidoreductase subunit J: DQF64_09340; NADH-quinone oxidoreductase subunit K: DQF64_09335; NADH-quinone oxidoreductase subunit L: DQF64_09330; NADH-quinone oxidoreductase subunit M: DQF64_09325; NADH-quinone oxidoreductase subunit N: DQF64_09320; NADH-quinone oxidoreductase subunit C/D: DQF64_09385.

Other genes on the map
* petA (DQF64_09760): ubiquinol-cytochrome c reductase iron-sulfur subunit [K00411; EC 7.1.1.8]
* DQF64_09765: cytochrome b [K00412]
* DQF64_09770: cytochrome c1 [K00413]
* ccoN (DQF64_09660): cytochrome-c oxidase, cbb3-type subunit I [K00404; EC 7.1.1.9]
* ccoO (DQF64_09655): cytochrome-c oxidase, cbb3-type subunit II [K00405]
* DQF64_09650: cbb3-type cytochrome c oxidase subunit 3 [K00407]
* ccoP (DQF64_09645): cytochrome-c oxidase, cbb3-type subunit III [K00406]
* DQF64_09080: cytochrome bd-I ubiquinol oxidase subunit CydA [K00425; EC 7.1.1.7]
* cydB (DQF64_09085): cytochrome d ubiquinol oxidase subunit II [K00426; EC 7.1.1.7]
* DQF64_09090: cytochrome bd-I oxidase subunit CydX [K00424; EC 7.1.1.7]
* atpA (DQF64_01735): F0F1 ATP synthase subunit alpha [K02111; EC 7.1.2.2, 7.2.2.1]
* atpD (DQF64_01745): F0F1 ATP synthase subunit beta [K02112; EC 7.1.2.2, 7.2.2.1]
* DQF64_01740: F0F1 ATP synthase subunit gamma [K02115]
* DQF64_01730: F0F1 ATP synthase subunit delta [K02113]
* DQF64_01750: F0F1 ATP synthase subunit epsilon [K02114]
* DQF64_01715: F0F1 ATP synthase subunit A [K02108]
* DQF64_01725: F0F1 ATP synthase subunit B [K02109]
* DQF64_01720: F0F1 ATP synthase subunit C [K02110]
* DQF64_10335: inorganic diphosphatase [K01507; EC 3.6.1.1]
* DQF64_09985: manganese-dependent inorganic pyrophosphatase [K15986; EC 3.6.1.1]
* ppk1 (DQF64_09745): polyphosphate kinase 1 [K00937; EC 2.7.4.1]
* ppk2 (DQF64_09005): polyphosphate kinase 2 [K22468; EC 2.7.4.34]

Name of this pathway: Oxidative phosphorylation - Moraxella bovis
KEGG pathway mboi00190
Class: Metabolism > Energy metabolism

Modules complete in this genome
* Cytochrome c oxidase, cbb3-type (M00156)
* Cytochrome bd ubiquinol oxidase (M00153)
* NADH:quinone oxidoreductase, prokaryotes (M00144)
* Succinate dehydrogenase, prokaryotes (M00149)
* Cytochrome bc1 complex respiratory unit (M00151)
* F-type ATPase, prokaryotes and chloroplasts (M00157)
